Organism: Lachnoanaerobaculum gingivalis. Proteins placed by automatic annotation (unreviewed entries).

Sub-pathway: UDP-alpha-D-glucuronate from UDP-alpha-D-glucose
Step 1 of 1: UDP-glucose 6-dehydrogenase (EC 1.1.1.22). Genes: EHV10_00475 (A0A3P3QZD0)
  UDP-alpha-D-glucose + 2 NAD(+) + H2O = UDP-alpha-D-glucuronate + 2 NADH + 3 H(+) [RHEA:23596]

Pathway: UDP-alpha-D-glucuronate biosynthesis (nucleotide-sugar biosynthesis) in Lachnoanaerobaculum gingivalis.
